Organism: Mus musculus (translated from human by orthology)

Regulation collected from pathway and interaction resources:
1. Phosphorylation at Ser45 by Brsk1 [PhosphoSite]
2. Binding partners, no direction known: Ppfia1 [HPRD, Lit-BM-17; PMID 12923177]; Ppfia2 [HPRD, Lit-BM-17; PMID 12923177]; Ppfia3 [HPRD, Lit-BM-17; PMID 12923177]; Rims1 [BioGRID, HINT, HPRD; PMID 14734538, 12163476, 37207277]

Target: Erc2
Identifier: Q6PH08
Protein name: ERC protein 2